MapMan bin: Protein translocation > chloroplast > thylakoid membrane Tat translocation system > component HCF106
Species: Salvia bowleyana
Database: MapMan bin assignment (PLAZA 5.0)
Identifier: 23.1.6.3
Parent bin: Protein translocation > chloroplast > thylakoid membrane Tat translocation system

Genes assigned to this bin (1):
- SalBow4G0945
